7,8-dihydroneopterin triphosphate biosynthesis in Planobispora longispora

Class: Cofactor biosynthesis. Proteins placed by automatic annotation (unreviewed entries).

Sub-pathway: 7,8-dihydroneopterin triphosphate from GTP
Step 1 of 1: GTP cyclohydrolase I (EC 3.5.4.16). Genes: folE (Plo01_19790, A0A8J3RJ03)
  GTP + H2O = 7,8-dihydroneopterin 3'-triphosphate + formate + H(+) [RHEA:17473]
